Organism: Caenorhabditis elegans

Inferred computationally, by protein orthology, from the curated human pathway; names of forms and residue numbers follow that pathway's proteins.

Steps in order:

Reaction 1: C2orf47:AFG3L2 binds the transit peptide of SMDT1
Reaction: emre-1 + C2orf47:AFG3L2:SPG7:PHB:PHB2 → proSMDT1:C2orf47:AFG3L2:SPG7:PHB:PHB2
Location: mitochondrial inner membrane
Where:
  C2orf47:AFG3L2:SPG7:PHB:PHB2 = complex of PHB:PHB2 ring, ppgn-1, AFG3L2:Zn2+, C2orf47 (Y62E10A.20)
  PHB:PHB2 ring = complex of 14 PHB:PHB2
  PHB:PHB2 = complex of phb-2, phb-1
  AFG3L2:Zn2+ = complex of Zn2+, Homologues of AFG3L2
  Homologues of AFG3L2 = any of AFG3L2 (ymel-1), AFG3L2 (spg-7)
  proSMDT1:C2orf47:AFG3L2:SPG7:PHB:PHB2 = complex of emre-1, C2orf47:AFG3L2:SPG7:PHB:PHB2
Evidence (PubMed): 27642048
Followed by: step 2

Reaction 2: PMPCA:PMPCB cleaves the transit peptide of proSMDT1 (proEMRE)
Reaction: proSMDT1:C2orf47:AFG3L2:SPG7:PHB:PHB2 [mitochondrial inner membrane] → emre-1 [mitochondrial matrix] + C2orf47:AFG3L2:SPG7:PHB:PHB2 [mitochondrial inner membrane] + emre-1 [mitochondrial inner membrane]
Enzyme or catalyst: Mitochondrial processing peptidase [mitochondrial matrix], metalloendopeptidase activity (active unit: PMPCB (mppb-1)) (EC 3.4.24.-)
Where:
  Mitochondrial processing peptidase = complex of mppa-1, PMPCB:Zn2+
  PMPCB:Zn2+ = complex of Zn2+, PMPCB (mppb-1)
Evidence (PubMed): 27642048
Followed by: step 3, step 4
Leads on, in another pathway, to: MCU translocates calcium from the mitochondrial intermembrane space to the mitochondrial matrix

Reaction 3: SMDT1 assists in assembling MCU, MCUB, MICU1, MICU2 (or MICU3) yielding the MCU complex
Reaction: MCU (mcu-1) + MCUB (mcu-1) + micu-3 + emre-1 + MICU1 (micu-1) → MCU complex
Location: mitochondrial inner membrane
Where:
  MCU complex = complex of MCU (mcu-1), MCUB (mcu-1), micu-3, emre-1, MICU1 (micu-1)
Evidence (PubMed): 27642048

Reaction 4: AFG3L2 (m-AAA protease) degrades SMDT1 that is not assembled in MCU
Failed reaction: it does not take place, and no products form. Normal inputs: emre-1
Location: mitochondrial inner membrane
Defective catalyst: C2orf47:AFG3L2:SPG7:PHB:PHB2, lacking its normal metalloendopeptidase activity (active unit: AFG3L2:Zn2+) (EC 3.4.24.-)
Evidence (PubMed): 27642048

Members (12): Y62E10A.20, emre-1, mcu-1, micu-1, micu-3, mppa-1, mppb-1, phb-1, phb-2, ppgn-1, spg-7, ymel-1

Pathway: Processing of SMDT1
Reactome R-CEL-8949664

Part of: Mitochondrial calcium ion transport

Evidence (PubMed): 27642048